A KEGG organism pathway
Organism: Herpetosiphon aurantiacus (Prokaryotes > Bacteria > Chloroflexota > Herpetosiphon)
Derived from the reference map by orthology, which does not show that the pathway is active here.

Reactions
- beta-Alanine <=> 3-Oxopropanoate. beta-Alanine + 2-Oxoglutarate <=> 3-Oxopropanoate + L-Glutamate (R00908, EC 2.6.1.19). Catalysed by 4-aminobutyrate aminotransferase: Haur_0139; 4-aminobutyrate aminotransferase / (S)-3-amino-2-methylpropionate transaminase / 5-aminovalerate transaminase: Haur_2569.
- beta-Alanine => Pantothenate. ATP + (R)-Pantoate + beta-Alanine <=> AMP + Diphosphate + Pantothenate (R02473, EC 6.3.2.1). Catalysed by pantoate--beta-alanine ligase: Haur_3460.
- L-Aspartate => beta-Alanine. L-Aspartate <=> beta-Alanine + CO2 (R00489, EC 4.1.1.11). Catalysed by aspartate 1-decarboxylase: Haur_0386.
- 3-Aminopropanal => beta-Alanine. 3-Aminopropanal + NAD+ + H2O <=> beta-Alanine + NADH + H+ (R00904, EC 1.2.1.3). Catalysed by aldehyde dehydrogenase (NAD+): Haur_2524, Haur_3788, Haur_3794.
- 4-Aminobutyraldehyde => 4-Aminobutanoate. 4-Aminobutyraldehyde + NAD+ + H2O <=> 4-Aminobutanoate + NADH + H+ (R02549, EC 1.2.1.3). Catalysed by aldehyde dehydrogenase (NAD+): Haur_2524, Haur_3788, Haur_3794.
- 1,3-Diaminopropane => 3-Aminopropanal. 1,3-Diaminopropane + Oxygen + H2O <=> 3-Aminopropanal + Ammonia + Hydrogen peroxide (R03139, EC 1.4.3.21). Catalysed by primary-amine oxidase: Haur_3112.

Name of this pathway: beta-Alanine metabolism - Herpetosiphon aurantiacus
KEGG pathway hau00410
Class: Metabolism > Metabolism of other amino acids
